Pathway: Ribosome - Janibacter cremeus
KEGG pathway jcr03010
Organism: Janibacter cremeus (Prokaryotes > Bacteria > Actinomycetota > Janibacter)
Projected from a reference pathway through KEGG orthologs, so not all of it need apply to this organism.
Only part of this genome's gene assignments is listed here.
Class: Genetic Information Processing > Translation

Genes:
* rplA (O9K63_15400): large subunit ribosomal protein L1 [K02863]
* rplJ (O9K63_15410): large subunit ribosomal protein L10 [K02864]
* rplK (O9K63_15395): large subunit ribosomal protein L11 [K02867]
* rplN (O9K63_15530): large subunit ribosomal protein L14 [K02874]
* rplO (O9K63_15575): large subunit ribosomal protein L15 [K02876]
* rplP (O9K63_15515): large subunit ribosomal protein L16 [K02878]
* rplQ (O9K63_15655): large subunit ribosomal protein L17 [K02879]
* rplR (O9K63_15560): large subunit ribosomal protein L18 [K02881]
* rplT (O9K63_05810): large subunit ribosomal protein L20 [K02887]
* rplU (O9K63_01920): large subunit ribosomal protein L21 [K02888]
* rplV (O9K63_15505): large subunit ribosomal protein L22 [K02890]
* rplW (O9K63_15490): large subunit ribosomal protein L23 [K02892]
* rplX (O9K63_15535): large subunit ribosomal protein L24 [K02895]
* rpmA (O9K63_01925): large subunit ribosomal protein L27 [K02899]
* rpmB (O9K63_01255): large subunit ribosomal protein L28 [K02902]
* rpmC (O9K63_15520): large subunit ribosomal protein L29 [K02904]
* rplC (O9K63_15480): large subunit ribosomal protein L3 [K02906]
* rpmD (O9K63_15570): large subunit ribosomal protein L30 [K02907]
* rpmE (O9K63_00640): large subunit ribosomal protein L31 [K02909]
* rpmF (O9K63_01290): large subunit ribosomal protein L32 [K02911]
* rpmG (O9K63_15340): large subunit ribosomal protein L33 [K02913]
* rpmH (O9K63_12390): large subunit ribosomal protein L34 [K02914]
* rpmI (O9K63_05815): large subunit ribosomal protein L35 [K02916]
* rpmJ (O9K63_15630): large subunit ribosomal protein L36 [K02919]
* rplD (O9K63_15485): large subunit ribosomal protein L4 [K02926]
* rplE (O9K63_15540): large subunit ribosomal protein L5 [K02931]
* rplL (O9K63_15415): large subunit ribosomal protein L7/L12 [K02935]
* rplI (O9K63_12140): large subunit ribosomal protein L9 [K02939]
* rpsA (O9K63_05235): small subunit ribosomal protein S1 [K02945]
* rpsK (O9K63_15640): small subunit ribosomal protein S11 [K02948]
* rpsL (O9K63_15450): small subunit ribosomal protein S12 [K02950]
* rpsM (O9K63_15635): small subunit ribosomal protein S13 [K02952]
* rpsO (O9K63_06740): small subunit ribosomal protein S15 [K02956]
* rpsP (O9K63_01395): small subunit ribosomal protein S16 [K02959]
* rpsQ (O9K63_15525): small subunit ribosomal protein S17 [K02961]
* rpsR (O9K63_12145): small subunit ribosomal protein S18 [K02963]
* rpsS (O9K63_15500): small subunit ribosomal protein S19 [K02965]
* rpsB (O9K63_01500): small subunit ribosomal protein S2 [K02967]
* rpsC (O9K63_15510): small subunit ribosomal protein S3 [K02982]
* rpsD (O9K63_15645): small subunit ribosomal protein S4 [K02986]
* rpsE (O9K63_15565): small subunit ribosomal protein S5 [K02988]
* rpsF (O9K63_12155): small subunit ribosomal protein S6 [K02990]
* rpsG (O9K63_15455): small subunit ribosomal protein S7 [K02992]
* rpsH (O9K63_15550): small subunit ribosomal protein S8 [K02994]
* rpsI (O9K63_15675): small subunit ribosomal protein S9 [K02996]
